# Phytohormone action > gibberellin > biosynthesis

Organism: Ananas comosus
Source: MapMan bin assignment (PLAZA 5.0)

Phytohormone action > gibberellin > biosynthesis > ent-copalyl diphosphate synthase (3):
Aco018450, Aco012771, Aco014922

Phytohormone action > gibberellin > biosynthesis > ent-kaurene synthase (1):
Aco006587

Phytohormone action > gibberellin > biosynthesis > ent-kaurenoic acid oxidase (1):
- Aco015227

Phytohormone action > gibberellin > biosynthesis > gibberellin 20-oxidase (4):
- Aco014061
- Aco015719
- Aco024193
- LOC109723391 (gibberellin 20 oxidase 2-like)

Phytohormone action > gibberellin > biosynthesis > gibberellin 3-oxidase (2):
- Aco014326
- LOC109715956 (gibberellin 3-beta-dioxygenase 2-like)

Identifier: 11.6.1
Parent bin: Phytohormone action > gibberellin
Child terms with annotated genes: Phytohormone action > gibberellin > biosynthesis > ent-copalyl diphosphate synthase (3); Phytohormone action > gibberellin > biosynthesis > ent-kaurene synthase (1); Phytohormone action > gibberellin > biosynthesis > ent-kaurenoic acid oxidase (1); Phytohormone action > gibberellin > biosynthesis > gibberellin 20-oxidase (4); Phytohormone action > gibberellin > biosynthesis > gibberellin 3-oxidase (2)
